Oxidative phosphorylation in Gordonia sihwensis NBRC 108236

Class: Energy metabolism. Proteins placed by automatic annotation (unreviewed entries).

Member: cytochrome-c oxidase (EC 7.1.1.9). Genes: ctaD (GSI01S_10_00940, L7LK99)
  4 Fe(II)-[cytochrome c] + O2 + 8 H(+)(in) = 4 Fe(III)-[cytochrome c] + 2 H2O + 4 H(+)(out) [RHEA:11436]
